1-deoxy-D-xylulose 5-phosphate biosynthesis in Nocardioides marmorisolisilvae

Class: Metabolic intermediate biosynthesis. Proteins placed by automatic annotation (unreviewed entries).

Sub-pathway: 1-deoxy-D-xylulose 5-phosphate from D-glyceraldehyde 3-phosphate and pyruvate
Step 1 of 1: 1-deoxy-D-xylulose-5-phosphate synthase (EC 2.2.1.7). Genes: dxs (EFL95_11460, A0A3N0DVD5)
  D-glyceraldehyde 3-phosphate + pyruvate + H(+) = 1-deoxy-D-xylulose 5-phosphate + CO2 [RHEA:12605]
